A KEGG organism pathway
Organism: Aeromonas schubertii (Prokaryotes > Bacteria > other Gammaproteobacteria > Aeromonas)
Genes are placed on KEGG's reference pathway by orthology. The organism may not use every step.
Only part of this genome's gene assignments is listed here.

Reactions:
- L-Aspartate => L-Asparagine. ATP + L-Aspartate + Ammonia <=> AMP + Diphosphate + L-Asparagine (R00483, EC 6.3.1.1). Catalysed by aspartate--ammonia ligase: asnA (WL1483_2820).
- L-Asparagine => L-Aspartate. L-Asparagine + H2O <=> L-Aspartate + Ammonia (R00485, EC 3.5.1.1). Catalysed by L-asparaginase: ansA (WL1483_2376), ansB (WL1483_4054).
- 3-Cyano-L-alanine => gamma-Glutamyl-beta-cyanoalanine. 3-Cyano-L-alanine + L-Glutamate <=> gamma-Glutamyl-beta-cyanoalanine + H2O (R03970, EC 2.3.2.2). Catalysed by gamma-glutamyltranspeptidase / glutathione hydrolase: WL1483_2629.
- 3-Aminopropiononitrile => gamma-Glutamyl-beta-aminopropiononitrile. 3-Aminopropiononitrile + L-Glutamate <=> gamma-Glutamyl-beta-aminopropiononitrile + H2O (R03971, EC 2.3.2.2). Catalysed by gamma-glutamyltranspeptidase / glutathione hydrolase: WL1483_2629.
- Glycine <=> L-Serine. 5,10-Methylenetetrahydrofolate + Glycine + H2O <=> Tetrahydrofolate + L-Serine (R00945, EC 2.1.2.1). Catalysed by glycine hydroxymethyltransferase: glyA (WL1483_809).

Name of this pathway: Cyanoamino acid metabolism - Aeromonas schubertii
KEGG pathway asr00460
Class: Metabolism > Metabolism of other amino acids
